Organism: Mus musculus (translated from human by orthology)

Regulation collected from pathway and interaction resources:
1. Ar (Androgen receptor) regulates transcription of [this gene product] [HTRIdb; PMID 20610535]
2. Binding partners, no direction known: Fkbp8 [HINT, InnateDB, IntAct; PMID 17082457, 18459960]; Vapa [ELM, HINT, IntAct; PMID 19289470, 33961781, 35271311]

Target: Zfyve27
Identifier: Q3TXX3
Protein name: Protrudin